# Integrated stress response (ISR) signaling pathway - Phytophthora sojae
KEGG pathway psoj04156
Organism: Phytophthora sojae (Eukaryotes > Protists > Stramenopiles > Oomycetes)
Projected from a reference pathway through KEGG orthologs, so not all of it need apply to this organism.
Class: Cellular Processes > Cell growth and death

[Genes]
* PHYSODRAFT_356047: hypothetical protein [K03237]
* PHYSODRAFT_259181: hypothetical protein [K03238]
* PHYSODRAFT_346938: hypothetical protein [K03238]
* PHYSODRAFT_558142: putative initiation factor [K03239]
* PHYSODRAFT_488460: hypothetical protein [K03240]
* PHYSODRAFT_356058: hypothetical protein [K03241]
* PHYSODRAFT_325378: hypothetical protein [K03242]
* PHYSODRAFT_319805: hypothetical protein [K03680]
* PHYSODRAFT_312818: hypothetical protein [K03754]
* PHYSODRAFT_500480: hypothetical protein [K04043]
* PHYSODRAFT_549587: hypothetical protein [K04077; EC 5.6.1.7]
* PHYSODRAFT_355817: hypothetical protein [K04079]
* PHYSODRAFT_356184: hypothetical protein [K06269; EC 3.1.3.16]
* PHYSODRAFT_523211: hypothetical protein [K06269; EC 3.1.3.16]
* PHYSODRAFT_284697: phosphatidylinositol 3-kinase tor2-like protein [K07203; EC 2.7.11.1]
* PHYSODRAFT_285197: phosphatidylinositol 3 and 4-kinase-like protein [K07203; EC 2.7.11.1]
* PHYSODRAFT_483980: hypothetical protein [K07204]
* PHYSODRAFT_248364: hypothetical protein [K07232; EC 4.3.2.7]
* PHYSODRAFT_353495: hypothetical protein [K08341]
* PHYSODRAFT_543049: putative lon protease [K08675; EC 3.4.21.53]
* PHYSODRAFT_286376: hypothetical protein [K09490; EC 5.6.1.10]
* PHYSODRAFT_478280: hypothetical protein [K11137]
* PhsooMt03: tRNA Met [K14230]
* PhsooMt05: tRNA Met [K14230]
* PhsooMt23: tRNA Met [K14230]
* PHYSODRAFT_304066: hypothetical protein [K16194; EC 2.7.11.1]
* PHYSODRAFT_321724: hypothetical protein [K16196; EC 2.7.11.1]
* PHYSODRAFT_554938: hypothetical protein [K16196; EC 2.7.11.1]
* PHYSODRAFT_467828: hypothetical protein [K20403]
* PHYSODRAFT_336136: hypothetical protein [K23010; EC 3.4.24.-]
* PHYSODRAFT_395280: neutral zinc metallopeptidase [K23010; EC 3.4.24.-]
